Organism: Equus caballus

Receptors in cell-cell communication lists:
- ITGA1: listed by ConnectomeDB2025; inferred from the human pair; PMID 15361064
- ITGA3: listed by ConnectomeDB2025; inferred from the human pair; PMID 15361064
- ITGA6: listed by ConnectomeDB2025; inferred from the human pair; PMID 10825303, 15361064
- ITGAV: listed by ConnectomeDB2025; inferred from the human pair; PMID 11162558, 15361064
- ITGB1: listed by ConnectomeDB2025; inferred from the human pair; PMID 10825303, 15361064
- ITGB5: listed by ConnectomeDB2025; inferred from the human pair; PMID 11162558

Ligand: ADAM9